D-serine degradation

Organism: Physcomitrella patens
Source: MossCyc enzyme list, placed on PMN pathways by enzyme name (computationally predicted pathway/genome database)

Identifier: PWY0-1535
Pathway class: D-Amino Acid Degradation
Part of: D-serine metabolism
Linked pathways: D-serine -> serine racemization
Evidence in the reference record: experimental

Reaction steps:
1. D-serine => 2-aminoprop-2-enoate + H2O (RXN-15581)
   enzyme: D-serine ammonia-lyase (pyruvate-forming), encoded by Pp3c8_17690
2. 2-aminoprop-2-enoate => 2-iminopropanoate (RXN-15124; spontaneous)
3. 2-iminopropanoate + H2O => pyruvate + ammonium (EC 3.5.99.10; RXN-15127; spontaneous)
   enzyme: 2-iminopropanoate deaminase, encoded by Pp3s30_125, Pp3c13_21770

Genes (3): Pp3c8_17690, Pp3s30_125, Pp3c13_21770
